A KEGG organism pathway
Organism: Alcaligenes parafaecalis HL2 (Prokaryotes > Bacteria > Betaproteobacteria > Burkholderiales)
The steps and any description are KEGG's general ones. This genome's genes are matched to them by orthology.
Only part of this genome's gene assignments is listed here.

## Reactions
  5'-Phosphoribosyl-N-formylglycinamide => 2-(Formamido)-N1-(5'-phosphoribosyl)acetamidine. ATP + 5'-Phosphoribosyl-N-formylglycinamide + L-Glutamine + H2O <=> ADP + Orthophosphate + 2-(Formamido)-N1-(5'-phosphoribosyl)acetamidine + L-Glutamate (R04463, EC 6.3.5.3). Catalysed by phosphoribosylformylglycinamidine synthase: purL (AB1Z35_02065).
  2-(Formamido)-N1-(5'-phosphoribosyl)acetamidine => Aminoimidazole ribotide. ATP + 2-(Formamido)-N1-(5'-phosphoribosyl)acetamidine <=> ADP + Orthophosphate + Aminoimidazole ribotide (R04208, EC 6.3.3.1). Catalysed by phosphoribosylformylglycinamidine cyclo-ligase: purM (AB1Z35_16940).
  Xanthosine 5'-phosphate => GMP. ATP + Xanthosine 5'-phosphate + Ammonia <=> AMP + Diphosphate + GMP (R01230, EC 6.3.5.2). Catalysed by GMP synthase (glutamine-hydrolysing): guaA (AB1Z35_02090).
  Xanthosine 5'-phosphate => GMP. ATP + Xanthosine 5'-phosphate + L-Glutamine + H2O <=> AMP + Diphosphate + GMP + L-Glutamate (R01231, EC 6.3.5.2). Catalysed by GMP synthase (glutamine-hydrolysing): guaA.
  Sulfate => Adenylyl sulfate. ATP + Sulfate <=> Diphosphate + Adenylyl sulfate (R00529, EC 2.7.7.4). Catalysed by sulfate adenylyltransferase subunit 2: cysD (AB1Z35_08610).

The pathway described above: Purine metabolism - Alcaligenes parafaecalis HL2
KEGG pathway apar00230
Class: Metabolism > Nucleotide metabolism

## Modules complete in this genome
  De novo purine biosynthesis, PRPP + glutamine => IMP (M00048)
